Chorismate biosynthesis in Agromyces fucosus

Class: Metabolic intermediate biosynthesis. Proteins placed by automatic annotation (unreviewed entries).

Sub-pathway: chorismate from D-erythrose 4-phosphate and phosphoenolpyruvate
Step 1 of 7: 3-deoxy-7-phosphoheptulonate synthase (EC 2.5.1.54). Genes: ESP57_00470 (A0A4Q2JSC9)
  D-erythrose 4-phosphate + phosphoenolpyruvate + H2O = 7-phospho-2-dehydro-3-deoxy-D-arabino-heptonate + phosphate [RHEA:14717]
Step 2 of 7: 3-dehydroquinate synthase (EC 4.2.3.4). Genes: aroB (ESP57_02575, A0A4Q2JRL0)
  7-phospho-2-dehydro-3-deoxy-D-arabino-heptonate = 3-dehydroquinate + phosphate [RHEA:21968]
Step 3 of 7: 3-dehydroquinate dehydratase (EC 4.2.1.10). Genes: aroQ (ESP57_02565, A0A4Q2JW68)
  3-dehydroquinate = 3-dehydroshikimate + H2O [RHEA:21096]
Step 5 of 7: shikimate kinase (EC 2.7.1.71). Genes: aroK (ESP57_02580, A0A4Q2JSL2)
  shikimate + ATP = 3-phosphoshikimate + ADP + H(+) [RHEA:13121]
Step 6 of 7: 3-phosphoshikimate 1-carboxyvinyltransferase (EC 2.5.1.19). Genes: aroA (ESP57_16945, A0A4V1QRZ1)
  3-phosphoshikimate + phosphoenolpyruvate = 5-O-(1-carboxyvinyl)-3-phosphoshikimate + phosphate [RHEA:21256]
Step 7 of 7: chorismate synthase (EC 4.2.3.5). Genes: aroC (ESP57_02585, A0A4V1QT55)
  5-O-(1-carboxyvinyl)-3-phosphoshikimate = chorismate + phosphate [RHEA:21020]
